A KEGG organism pathway
Organism: Varanus komodoensis (Komodo dragon) (Eukaryotes > Animals > Reptiles > Squamata)
Genes are placed on KEGG's reference pathway by orthology. The organism may not use every step.

## Interactions and regulation (reference wiring, genes placed by orthology)
  The complex of IGF1R + INS activates IRS1/IRS4.
  The complex of IGF1R + INS indirectly activates HRAS group (HRAS, KRAS, NRAS, MRAS, RRAS2, RRAS, 123032158 [KRAS]).
  IRS1/IRS4 activates PIK3CB group (PIK3CB, PIK3CA, PIK3CD, PIK3R1, 123016619 [PIK3CA_B_D], 123029047 [PIK3R1_2_3]).
  PIK3CB group activates Phosphatidylinositol-3,4,5-trisphosphate by phosphorylation.
  Phosphatidylinositol-3,4,5-trisphosphate activates PDPK1.
  PDPK1 activates AKT3/AKT2/AKT1 by phosphorylation.
  AKT3/AKT2/AKT1 inhibits the complex of TSC2 + TSC1 by phosphorylation.
  The complex of TSC2 + TSC1 inhibits RHEB.
  RHEB activates the complex of RPTOR + DEPTOR/123036298 [DEPTOR] + MTOR + AKT1S1 + MLST8.
  The complex of RPTOR + DEPTOR/123036298 [DEPTOR] + MTOR + AKT1S1 + MLST8 activates IGBP1 and RPS6KB1/RPS6KB2.
  The complex of RPTOR + DEPTOR/123036298 [DEPTOR] + MTOR + AKT1S1 + MLST8 inhibits ULK1/ULK2 and ATG13 by phosphorylation.
  RPS6KB1/RPS6KB2 indirectly inhibits IRS1/IRS4.
  IGBP1 activates PPP2CB.
  PPP2CB inhibits ULK1/ULK2 by dephosphorylation.
  ULK1/ULK2 activates ATG2A/ATG2B, RB1CC1, ATG13, BECN1, AMBRA1 and SMCR8 by phosphorylation.
  ULK1/ULK2 activates ATG14.
  ULK1/ULK2 binds ATG101.
  ATG13 activates ATG9B/ATG9A, ATG14 and VMP1.
  ATG13 binds RB1CC1 and ATG101.
  RB1CC1 activates ATG16L1/ATG16L2.
  VMP1 activates BECN1.
  BECN1 activates NRBF2 and PIK3C3.
  NRBF2 activates PIK3C3.
  PIK3C3 activates 1-Phosphatidyl-D-myo-inositol by phosphorylation.
  ATG14 activates NRBF2.
  ATG14 binds BECN1.
  ATG2A/ATG2B binds WIPI2 group (WIPI2, WIPI1, WDR45, WDR45B).
  WIPI2 group activates ATG16L1/ATG16L2.
  AMBRA1 activates BECN1 by phosphorylation.
  AMBRA1 activates TRAF6.
  TRAF6 activates ULK1/ULK2 by ubiquitination.
  HRAS group indirectly activates PDPK1.
  HRAS group activates RAF1.
  RAF1 activates MAP2K1/MAP2K2 by phosphorylation.
  MAP2K1/MAP2K2 activates MAPK1/MAPK3 by phosphorylation.
  MAPK1/MAPK3 activates the complex of TSC2 + TSC1 by phosphorylation.
  PTEN inhibits Phosphatidylinositol-3,4,5-trisphosphate by dephosphorylation.
  DEPTOR/123036298 [DEPTOR] inhibits MTOR.
  The complex of TBK1 + TANK activates SMCR8 by phosphorylation.
  The complex of C9orf72 + WDR41 + SMCR8 activates RAB39B/RAB42.
  RAB39B/RAB42 binds GDP.
  RAB39B/RAB42 binds GTP.
  RAB39B/RAB42 activates SQSTM1.
  RAB1B/RAB1A activates C9orf72.
  C9orf72 binds ULK1/ULK2, ATG13 and RB1CC1.
  HIF1A indirectly activates DDIT4 and BNIP3.
  BNIP3 inhibits RHEB and the complex of BCL2 + BCL2L1.
  The complex of BCL2 + BCL2L1 inhibits BECN1.
  DDIT4 activates the complex of TSC2 + TSC1.
  PRKCD activates MAPK10/MAPK8/MAPK9.
  MAPK10/MAPK8/MAPK9 inhibits the complex of BCL2 + BCL2L1 by phosphorylation.
  The complex of 123034954 [RRAGA_B] + RRAGC/RRAGD activates the complex of RPTOR + DEPTOR/123036298 [DEPTOR] + MTOR + AKT1S1 + MLST8.
  MLST8 binds MTOR.
  STK11 activates PRKAA2/PRKAA1 by phosphorylation.
  PRKAA2/PRKAA1 activates the complex of TSC2 + TSC1 by phosphorylation.
  PRKAA2/PRKAA1 inhibits RPTOR by phosphorylation.
  RPTOR binds MTOR.
  CAMKK2 activates PRKAA2/PRKAA1 by phosphorylation.
  MAP3K7 activates PRKAA2/PRKAA1 by phosphorylation.
  PRKACB/PRKACA inhibits PRKAA2/PRKAA1, ULK1/ULK2, ATG13 and GABARAP group (GABARAP, GABARAPL2, MAP1LC3B, MAP1LC3A, MAP1LC3C, 123017763 [GABARAP], 123032535 [MAP1LC]) by phosphorylation.
  PRKACB/PRKACA activates AKT1S1 by phosphorylation.
  AKT1S1 inhibits MTOR and RPTOR.
  ITPR1 inhibits BECN1.
  TP53INP2 activates VMP1 and GABARAP group.
  STX17 activates ATG14.
  SUPT20H activates ATG9B/ATG9A.
  SH3GLB1 activates UVRAG and ATG9B/ATG9A.
  UVRAG indirectly inhibits ATG14.
  UVRAG activates RUBCN and BECN1.
  RUBCN indirectly inhibits PIK3C3.
  ERN1/ERN2 indirectly activates MAPK10/MAPK8/MAPK9.
  EIF2AK3 phosphorylates EIF2S1.
  EIF2AK4 phosphorylates EIF2S1.
  DAPK3 group (DAPK3, DAPK2, DAPK1, 123019609 [DAPK]) activates BECN1 by phosphorylation.
  BAD inhibits the complex of BCL2 + BCL2L1.
  HMGB1 activates BECN1.
  PIK3R4 activates PIK3C3.
  MTMR3/MTMR4 inhibits 1-Phosphatidyl-1D-myo-inositol 3-phosphate by dephosphorylation.
  1-Phosphatidyl-1D-myo-inositol 3-phosphate activates WIPI2 group and ZFYVE1.
  MTMR14 inhibits 1-Phosphatidyl-1D-myo-inositol 3-phosphate by dephosphorylation.
  ATG7 activates ATG12 and GABARAP group.
  ATG12 binds ATG5.
  ATG10 activates ATG12.
  ATG16L1/ATG16L2 binds the complex of ATG5 + ATG12.
  RAB33B activates ATG16L1/ATG16L2.
  The complex of ATG12 + ATG5 + ATG16L1/ATG16L2 activates ATG3.
  The complex of ATG12 + ATG5 + ATG16L1/ATG16L2 indirectly activates GABARAP group.
  ATG3 activates GABARAP group.
  PRKCQ indirectly activates GABARAP group.
  ATG4D group (ATG4D, ATG4A, ATG4C, ATG4B) activates GABARAP group.
  CFLAR inhibits ATG3.
  Phosphatidylethanolamine binds GABARAP group.
  GABARAP group binds SQSTM1 group (SQSTM1, NBR1, OPTN, CALCOCO2, TAX1BP1, WDFY3).
  SQSTM1 group binds UBA52 group (UBA52, RPS27A, UBB, 123028712 [RP-L40e]).
  STX17 binds SNAP29.
  SNAP29 binds VAMP8.
  YKT6 binds SNAP29.
  SNAP29 binds STX7.
  GABARAP group binds EPG5, PLEKHM1, VPS11 group (VPS11, VPS16, VPS18, VPS33A, VPS39, VPS41), BIRC6 and GORASP2/GORASP1.
  EPG5 binds RAB7A/RAB7B/123029978 [RAB7A].
  GORASP2/GORASP1 binds CD68/LAMP2/LAMP1.
  VPS11 group binds RAB7A/RAB7B/123029978 [RAB7A].
  PLEKHM1 binds RAB7A/RAB7B/123029978 [RAB7A].

## Genes
  INS (123021294): insulin [K04526]
  IGF1R (123030778): insulin-like growth factor 1 receptor isoform X1 [K05087; EC 2.7.10.1]
  IRS1 (123024780): insulin receptor substrate 1 [K16172]
  IRS4 (123022003): insulin receptor substrate 4 [K07187]
  123016619: phosphatidylinositol 4,5-bisphosphate 3-kinase catalytic subunit alpha isoform-like [K00922; EC 2.7.1.153]
  PIK3CB (123024863): phosphatidylinositol 4,5-bisphosphate 3-kinase catalytic subunit beta isoform isoform X1 [K00922; EC 2.7.1.153]
  PIK3CA (123025684): phosphatidylinositol 4,5-bisphosphate 3-kinase catalytic subunit alpha isoform [K00922; EC 2.7.1.153]
  PIK3CD (123031035): phosphatidylinositol 4,5-bisphosphate 3-kinase catalytic subunit delta isoform [K00922; EC 2.7.1.153]
  123029047: phosphatidylinositol 3-kinase regulatory subunit gamma [K02649]
  PIK3R1 (123031202): phosphatidylinositol 3-kinase regulatory subunit alpha isoform X1 [K02649]
  PDPK1 (123034806): 3-phosphoinositide-dependent protein kinase 1 isoform X1 [K06276; EC 2.7.11.1]
  AKT3 (123017919): RAC-gamma serine/threonine-protein kinase isoform X1 [K04456; EC 2.7.11.1]
  AKT2 (123021030): RAC-beta serine/threonine-protein kinase isoform X1 [K04456; EC 2.7.11.1]
  AKT1 (123026376): RAC-alpha serine/threonine-protein kinase [K04456; EC 2.7.11.1]
  PTEN (123018466): phosphatidylinositol 3,4,5-trisphosphate 3-phosphatase and dual-specificity protein phosphatase PTEN isoform X1 [K01110; EC 3.1.3.16, 3.1.3.48, 3.1.3.67]
  HRAS (123021252): GTPase HRas isoform X1 [K02833]
  KRAS (123022284): GTPase KRas isoform X1 [K07827]
  123032158: GTPase HRas-like [K07827]
  NRAS (123032138): GTPase NRas isoform X1 [K07828]
  MRAS (123027312): ras-related protein M-Ras [K07831]
  RRAS2 (123021140): ras-related protein R-Ras2 isoform X1 [K07830]
  RRAS (123030473): ras-related protein R-Ras [K07830]
  RAF1 (123034069): RAF proto-oncogene serine/threonine-protein kinase [K04366; EC 2.7.11.1]
  MAP2K1 (123030795): dual specificity mitogen-activated protein kinase kinase 1 [K04368; EC 2.7.12.2]
  MAP2K2 (123017589): dual specificity mitogen-activated protein kinase kinase 2 isoform X1 [K04369; EC 2.7.12.2]
  MAPK1 (123028606): mitogen-activated protein kinase 1 [K04371; EC 2.7.11.24]
  MAPK3 (123032171): mitogen-activated protein kinase 3 [K04371; EC 2.7.11.24]
  HIF1A (123026467): hypoxia-inducible factor 1-alpha [K08268]
  DDIT4 (123018442): DNA damage-inducible transcript 4 protein [K08270]
  TSC2 (123034871): tuberin isoform X1 [K07207]
  TSC1 (123028227): hamartin isoform X1 [K07206]
  BNIP3 (123018519): BCL2/adenovirus E1B 19 kDa protein-interacting protein 3 [K15464]
  RHEB (123020678): GTP-binding protein Rheb [K07208]
  RPTOR (123036903): regulatory-associated protein of mTOR isoform X1 [K07204]
  DEPTOR (123019322): DEP domain-containing mTOR-interacting protein [K20402]
  123036298: DEP domain-containing mTOR-interacting protein-like [K20402]
  MTOR (123030988): serine/threonine-protein kinase mTOR isoform X1 [K07203; EC 2.7.11.1]
  AKT1S1 (123032322): proline-rich AKT1 substrate 1 [K16184]
  MLST8 (123034882): target of rapamycin complex subunit LST8 [K08266]
  RPS6KB1 (123023410): ribosomal protein S6 kinase beta-1 isoform X1 [K04688; EC 2.7.11.1]
  RPS6KB2 (123027403): ribosomal protein S6 kinase beta-2 [K04688; EC 2.7.11.1]
  IGBP1 (123027268): immunoglobulin-binding protein 1 isoform X1 [K17606]
  PPP2CB (123017499): serine/threonine-protein phosphatase 2A catalytic subunit beta isoform [K04382; EC 3.1.3.16]
  ULK1 (123028694): serine/threonine-protein kinase ULK1 isoform X1 [K21357; EC 2.7.11.1]
  ULK2 (123023399): serine/threonine-protein kinase ULK2 isoform X1 [K08269; EC 2.7.11.1]
  ATG13 (123026363): autophagy-related protein 13 isoform X1 [K08331]
  ATG101 (123019240): autophagy-related protein 101 isoform X1 [K19730]
  RB1CC1 (123020580): RB1-inducible coiled-coil protein 1 isoform X1 [K17589]
  ATG2A (123019615): autophagy-related protein 2 homolog A isoform X1 [K17906]
  ATG2B (123026433): autophagy-related protein 2 homolog B isoform X1 [K17906]
  WIPI2 (123025052): WD repeat domain phosphoinositide-interacting protein 2 isoform X1 [K17908]
  WIPI1 (123033102): WD repeat domain phosphoinositide-interacting protein 1 isoform X1 [K17908]
  WDR45 (123023920): WD repeat domain phosphoinositide-interacting protein 4 [K22991]
  WDR45B (123035412): WD repeat domain phosphoinositide-interacting protein 3 isoform X1 [K22991]
  ATG9B (123019551): autophagy-related protein 9B isoform X1 [K17907]
  ATG9A (123027423): autophagy-related protein 9A isoform X1 [K17907]
  SUPT20H (123034778): transcription factor SPT20 homolog isoform X1 [K21245]
  SMCR8 (123025046): guanine nucleotide exchange protein SMCR8 [K23611]
  WDR41 (123031436): WD repeat-containing protein 41 isoform X1 [K23610]
  C9orf72 (123022191): guanine nucleotide exchange C9orf72 homolog isoform X1 [K23609]
  RAB39B (123022092): ras-related protein Rab-39B [K07925]
  RAB42 (123025884): ras-related protein Rab-42 [K07925]
  SQSTM1 (123035814): sequestosome-1 isoform X1 [K14381]
  TBK1 (123019877): serine/threonine-protein kinase TBK1 isoform X1 [K05410; EC 2.7.11.10]
  TANK (123016890): TRAF family member-associated NF-kappa-B activator isoform X1 [K12650]
  RAB1B (123032653): ras-related protein Rab-1B [K07874]
  RAB1A (123035723): ras-related protein Rab-1A [K07874]
  123034954: ras-related GTP-binding protein A [K16185]
  RRAGC (123018893): ras-related GTP-binding protein C [K16186]
  RRAGD (123022189): ras-related GTP-binding protein D [K16186]
  STK11 (123036626): serine/threonine-protein kinase STK11 isoform X1 [K07298; EC 2.7.11.1]
  PRKAA2 (123023421): 5'-AMP-activated protein kinase catalytic subunit alpha-2 isoform X1 [K07198; EC 2.7.11.31]
  PRKAA1 (123027579): 5'-AMP-activated protein kinase catalytic subunit alpha-1 isoform X1 [K07198; EC 2.7.11.31]
  PRKACB (123024633): cAMP-dependent protein kinase catalytic subunit beta isoform X1 [K04345; EC 2.7.11.11]
  PRKACA (123035427): cAMP-dependent protein kinase catalytic subunit alpha isoform X1 [K04345; EC 2.7.11.11]
  PRKCD (123034075): protein kinase C delta type isoform X1 [K06068; EC 2.7.11.13]
  MAPK10 (123022757): mitogen-activated protein kinase 10 isoform X1 [K04440; EC 2.7.11.24]
  MAPK8 (123032363): mitogen-activated protein kinase 8 isoform X1 [K04440; EC 2.7.11.24]
  MAPK9 (123035762): mitogen-activated protein kinase 9 isoform X1 [K04440; EC 2.7.11.24]
  BCL2 (123021682): apoptosis regulator Bcl-2 [K02161]
  BCL2L1 (123036080): bcl-2-like protein 1 [K04570]
  BAD (123032688): bcl2-associated agonist of cell death [K02158]
  BECN1 (123017376): beclin-1 isoform X1 [K08334]
  NRBF2 (123018382): nuclear receptor-binding factor 2 isoform X1 [K21246]
  PIK3R4 (123036471): phosphoinositide 3-kinase regulatory subunit 4 isoform X1 [K08333; EC 2.7.11.1]
  PIK3C3 (123024002): phosphatidylinositol 3-kinase catalytic subunit type 3 isoform X1 [K00914; EC 2.7.1.137]
  ATG14 (123026526): beclin 1-associated autophagy-related key regulator [K17889]
  AMBRA1 (123026362): activating molecule in BECN1-regulated autophagy protein 1 isoform X1 [K17985]
  TRAF6 (123026693): TNF receptor-associated factor 6 isoform X1 [K03175; EC 2.3.2.27]
  TP53INP2 (123031972): tumor protein p53-inducible nuclear protein 2 isoform X1 [K21247]
  VMP1 (123023414): vacuole membrane protein 1 isoform X1 [K21248]
  STX17 (123035312): syntaxin-17 [K08491]
  UVRAG (123033518): UV radiation resistance-associated gene protein [K21249]
  SH3GLB1 (123024525): endophilin-B1 isoform X1 [K11248]
  RUBCN (123036769): run domain Beclin-1-interacting and cysteine-rich domain-containing protein isoform X1 [K19330]
  CAMKK2 (123028584): calcium/calmodulin-dependent protein kinase kinase 2 isoform X1 [K07359; EC 2.7.11.17]
  MAP3K7 (123022147): mitogen-activated protein kinase kinase kinase 7 isoform X1 [K04427; EC 2.7.11.25]
  ERN1 (123033098): serine/threonine-protein kinase/endoribonuclease IRE1 isoform X1 [K08852; EC 2.7.11.1, 3.1.26.-]
  ERN2 (123034831): serine/threonine-protein kinase/endoribonuclease IRE2 [K08852; EC 2.7.11.1, 3.1.26.-]
  ITPR1 (123034368): inositol 1,4,5-trisphosphate receptor type 1 [K04958]
  DAPK3 (123017615): death-associated protein kinase 3 [K08803; EC 2.7.11.1]
  123019609: death-associated protein kinase 2-like isoform X1 [K08803; EC 2.7.11.1]
  DAPK2 (123027644): death-associated protein kinase 2 isoform X1 [K08803; EC 2.7.11.1]
  DAPK1 (123031567): death-associated protein kinase 1 isoform X1 [K08803; EC 2.7.11.1]
  HMGB1 (123029241): high mobility group protein B1 [K10802]
  EIF2AK3 (123031874): eukaryotic translation initiation factor 2-alpha kinase 3 isoform X1 [K08860; EC 2.7.11.1]
  EIF2AK4 (123026287): eIF-2-alpha kinase GCN2 isoform X1 [K16196; EC 2.7.11.1]
  EIF2S1 (123026842): eukaryotic translation initiation factor 2 subunit 1 [K03237]
  MTMR3 (123032824): myotubularin-related protein 3 isoform X1 [K18082; EC 3.1.3.48, 3.1.3.64, 3.1.3.95]
  MTMR4 (123036679): myotubularin-related protein 4 isoform X1 [K18082; EC 3.1.3.48, 3.1.3.64, 3.1.3.95]
  MTMR14 (123034442): myotubularin-related protein 14 isoform X1 [K18086; EC 3.1.3.64, 3.1.3.95]
  ZFYVE1 (123026865): zinc finger FYVE domain-containing protein 1 isoform X1 [K17603]
  ATG12 (123031249): ubiquitin-like protein ATG12 isoform X1 [K08336]
  ATG5 (123021883): autophagy protein 5 isoform X1 [K08339]
  ATG16L1 (123026114): autophagy-related protein 16-1 isoform X1 [K17890]
  ATG16L2 (123017331): protein Atg16l2 [K20868]
  ATG7 (123034133): ubiquitin-like modifier-activating enzyme ATG7 isoform X1 [K08337]
  ATG10 (123031268): ubiquitin-like-conjugating enzyme ATG10 isoform X1 [K17888]
  ATG3 (123029296): ubiquitin-like-conjugating enzyme ATG3 isoform X1 [K08343]
  CFLAR (123024248): CASP8 and FADD-like apoptosis regulator [K04724]
  RAB33B (123023783): ras-related protein Rab-33B [K07920]
  PRKCQ (123022578): protein kinase C theta type isoform X1 [K18052; EC 2.7.11.13]
  GABARAP (123016608): gamma-aminobutyric acid receptor-associated protein [K08341]
  123017763: gamma-aminobutyric acid receptor-associated protein-like 1 isoform X1 [K08341]
  GABARAPL2 (123022214): gamma-aminobutyric acid receptor-associated protein-like 2 isoform X1 [K08341]
  MAP1LC3B (123022334): microtubule-associated proteins 1A/1B light chain 3B [K10435]
  MAP1LC3A (123031962): microtubule-associated proteins 1A/1B light chain 3A [K10435]
  MAP1LC3C (123032509): microtubule-associated proteins 1A/1B light chain 3C [K10435]
  123032535: microtubule-associated proteins 1A/1B light chain 3C-like [K10435]
  ATG4D (123017745): cysteine protease ATG4D isoform X1 [K08342; EC 3.4.22.-]
  ATG4A (123022100): cysteine protease ATG4A isoform X1 [K08342; EC 3.4.22.-]
  ATG4C (123023380): cysteine protease ATG4C isoform X1 [K08342; EC 3.4.22.-]
  ATG4B (123024857): cysteine protease ATG4B [K08342; EC 3.4.22.-]
  NBR1 (123017367): next to BRCA1 gene 1 protein isoform X1 [K17987]
  OPTN (123020036): optineurin isoform X1 [K19946]
  CALCOCO2 (123030560): calcium-binding and coiled-coil domain-containing protein 2 [K21348]
  TAX1BP1 (123033822): tax1-binding protein 1 isoform X1 [K21347]
  WDFY3 (123022497): WD repeat and FYVE domain-containing protein 3 isoform X1 [K22262]
  123028712: ubiquitin [K02927]
  UBA52 (123036633): ubiquitin-60S ribosomal protein L40 [K02927]
  RPS27A (123023027): ubiquitin-40S ribosomal protein S27a [K02977]
  UBB (123023436): polyubiquitin-B [K08770]
  SNAP29 (123028643): synaptosomal-associated protein 29 isoform X1 [K08509]
  VAMP8 (123016835): vesicle-associated membrane protein 8 [K08512]
  YKT6 (123026994): synaptobrevin homolog YKT6 [K08516]
  STX7 (123020550): syntaxin-7 [K08488]
  EPG5 (123023938): ectopic P granules protein 5 homolog isoform X1 [K23883]
  PLEKHM1 (123017371): pleckstrin homology domain-containing family M member 1 isoform X1 [K23282]
  VPS11 (123036865): vacuolar protein sorting-associated protein 11 homolog isoform X1 [K20179]
  VPS16 (123022790): vacuolar protein sorting-associated protein 16 homolog isoform X1 [K20180]
  VPS18 (123026646): vacuolar protein sorting-associated protein 18 homolog [K20181]
  VPS33A (123028644): vacuolar protein sorting-associated protein 33A [K20182]
  VPS39 (123026803): vam6/Vps39-like protein isoform X1 [K20183]
  VPS41 (123035767): vacuolar protein sorting-associated protein 41 homolog isoform X1 [K20184]
  BIRC6 (123034676): baculoviral IAP repeat-containing protein 6 isoform X1 [K10586; EC 2.3.2.23]
  GORASP2 (123017040): Golgi reassembly-stacking protein 2 [K26797]
  GORASP1 (123020668): Golgi reassembly-stacking protein 1 [K26797]
  123029978: ras-related protein Rab-7a-like [K07897; EC 3.6.5.2]
  RAB7A (123034341): ras-related protein Rab-7a [K07897; EC 3.6.5.2]
  RAB7B (123031334): ras-related protein Rab-7b isoform X1 [K07898]
  CD68 (123016616): macrosialin [K06528]
  LAMP2 (123022027): lysosome-associated membrane glycoprotein 2 isoform X1 [K06528]
  LAMP1 (123022712): lysosome-associated membrane glycoprotein 1 isoform X1 [K06528]
  CTSD (123021373): cathepsin D [K01379; EC 3.4.23.5]
  123032095: LOW QUALITY PROTEIN: cathepsin D-like [K01379; EC 3.4.23.5]
  123016846: procathepsin L-like [K01365; EC 3.4.22.15]
  123016860: procathepsin L-like [K01365; EC 3.4.22.15]
  123016861: procathepsin L-like [K01365; EC 3.4.22.15]
  123016870: procathepsin L-like [K01365; EC 3.4.22.15]
  123016874: procathepsin L-like [K01365; EC 3.4.22.15]
  123031568: procathepsin L [K01365; EC 3.4.22.15]
  123031569: procathepsin L-like isoform X1 [K01365; EC 3.4.22.15]
  CTSB (123033592): cathepsin B isoform X1 [K01363; EC 3.4.22.1]

The pathway described above: Autophagy - animal - Varanus komodoensis (Komodo dragon)
KEGG pathway vko04140
Class: Cellular Processes > Transport and catabolism

Autophagy (or macroautophagy) is a cellular catabolic pathway involving in protein degradation, organelle turnover, and non-selective breakdown of cytoplasmic components, which is evolutionarily conserved among eukaryotes and exquisitely regulated. This progress initiates with production of the autophagosome, a double-membrane intracellular structure of reticular origin that engulfs cytoplasmic contents and ultimately fuses with lysosomes for cargo degradation. Autophagy is regulated in response to extra- or intracellular stress and signals such as starvation, growth factor deprivation and ER stress. Constitutive level of autophagy plays an important role in cellular homeostasis and maintains quality control of essential cellular components.
